Vitamins and Cofactor Biosynthesis in Promicromonospora sukumoe 327MFSha3 1
Subsystem of EMBL GEMs Promicromonospora sukumoe 327MFSha3 1, a genome-scale metabolic model of Promicromonospora sukumoe 327MFSha3 1. It holds 3 reactions and 3 genes.
The model file names no subsystems; reactions are grouped by the subsystem or pathway that their identifiers have in BiGG, VMH, KEGG or MetaCyc, so a group may be only a fragment of its pathway.

reaction | equation | compartment | EC | gene rule | PMID
ACPS: Acyl Carrier Protein Synthase | CoA + H2O => 2 H+ + Pantetheine 4'-phosphate + Adenosine 3',5'-bisphosphate | cytosol | 3.6.1.- | WP_020014551.1 | -
MECDPDH4: 2C-methyl-D-erythritol 2,4 cyclodiphosphate dehydratase | 2-C-methyl-D-erythritol 2,4-cyclodiphosphate + H+ + Ferredoxin (reduced form 4:2) => 1-hydroxy-2-methyl-2-(E)-butenyl 4-diphosphate + H2O + Ferredoxin (oxidized form 4:2) | cytosol | - | WP_020016826.1 | -
PPNCL: Phosphopantothenate-cysteine ligase | D-4'-Phosphopantothenate + CTP + L-Cysteine => N-((R)-4-Phosphopantothenoyl)-L-cysteine + CDP + H+ + Phosphate | cytosol | 6.3.2.5 | WP_020015400.1 | -

Genes: WP_020014551.1, WP_020016826.1, WP_020015400.1